One subsystem of EMBL GEMs Brevibacterium mcbrellneri ATCC 49030, a genome-scale metabolic model of Brevibacterium mcbrellneri ATCC 49030: 10 reactions and 4 genes.
The model file names no subsystems; reactions are grouped by the subsystem or pathway that their identifiers have in BiGG, VMH, KEGG or MetaCyc, so a group may be only a fragment of its pathway.

- H2O + Two linked disacharide pentapeptide and tripeptide murein units (uncrosslinked, middle of chain) -> D-Alanine + Two linked disacharide tetrapeptide and tripeptide murein units (uncrosslinked, middle of chain) in the periplasm. Murein D,D-carboxypeptidase (murein5p3p) (periplasm) (EC 3.4.16.4), encoded by WP_040348309.1.
- 2 Undecaprenyl-diphospho-N-acetylmuramoyl-(N-acetylglucosamine)-L-ala-D-glu-meso-2,6-diaminopimeloyl-D-ala-D-ala [cytosol] -> 2 H+ [cytosol] + 2 Undecaprenyl diphosphate [cytosol] + Two linked disacharide pentapeptide murein units (uncrosslinked, middle of chain) [periplasm]. Murein polymerizing transglycosylase, encoded by WP_005882350.1 or WP_005882612.1.
- Two linked disacharide pentapeptide murein units (uncrosslinked, middle of chain) -> D-Alanine + Two disacharide linked murein units, pentapeptide crosslinked tetrapeptide (A2pm->D-ala) (middle of chain) in the periplasm. Murein crosslinking transpeptidase 1A:(A2pm->D-ala) (periplasm), encoded by WP_005886082.1.
- H2O + Two disacharide linked murein units, pentapeptide crosslinked tetrapeptide (A2pm->D-ala) (middle of chain) -> D-Alanine + Two disacharide linked murein units, tetrapeptide corsslinked tetrapeptide (A2pm->D-ala) (middle of chain) in the periplasm. Murein D,D-carboxypeptidase (murein5px4p) (periplasm) (EC 3.4.16.4), encoded by WP_040348309.1.
- Two linked disacharide pentapeptide murein units (uncrosslinked, middle of chain) -> D-Alanyl-D-alanine + Two disacharide linked murein units, pentapeptide corsslinked tripeptide (A2pm->A2pm) (middle of chain) in the periplasm. Murein crosslinking transpeptidase 1B:(A2pm->A2pm) (periplasm), encoded by WP_005886082.1.
- H2O + Two linked disacharide pentapeptide murein units (uncrosslinked, middle of chain) -> D-Alanine + Two linked disacharide pentapeptide and tetrapeptide murein units (uncrosslinked, middle of chain) in the periplasm. Murein D,D-carboxypeptidase (murein5p5p) (periplasm) (EC 3.4.16.4), encoded by WP_040348309.1.
- H2O + Two linked disacharide pentapeptide and tetrapeptide murein units (uncrosslinked, middle of chain) -> D-Alanine + Two linked disacharide tetrapeptide murein units (uncrosslinked, middle of chain) in the periplasm. Murein D,D-carboxypeptidase (murein5p4p) (periplasm) (EC 3.4.16.4), encoded by WP_040348309.1.
- Undecaprenyl-diphospho-N-acetylmuramoyl-(N-acetylglucosamine)-L-ala-D-glu-meso-2,6-diaminopimeloyl-D-ala-D-ala [cytosol] + Two linked disacharide pentapeptide murein units (uncrosslinked, middle of chain) [periplasm] -> H+ [cytosol] + Undecaprenyl diphosphate [cytosol] + Three linked disacharide pentapeptide murein units (uncrosslinked, middle of chain) [periplasm]. Murein polymerizing transglycosylase 2 (three linked units), no gene assigned.
- Three linked disacharide pentapeptide murein units (uncrosslinked, middle of chain) -> 2 D-Alanine + Three disacharide linked murein units (pentapeptide crosslinked tetrapeptide (A2pm->D-ala) tetrapeptide corsslinked tetrapeptide (A2pm->D-ala)) (middle of chain) in the periplasm. Murein crosslinking transpeptidase 1A:(A2pm->D-ala) (periplasm), encoded by WP_005886082.1.
- H2O + Three disacharide linked murein units (pentapeptide crosslinked tetrapeptide (A2pm->D-ala) tetrapeptide corsslinked tetrapeptide (A2pm->D-ala)) (middle of chain) -> D-Alanine + Three disacharide linked murein units (tetrapeptide crosslinked tetrapeptide (A2pm->D-ala) & tetrapeptide corsslinked tetrapeptide (A2pm->D-ala)) (middle of chain) in the periplasm. Murein D,D-carboxypeptidase (murein5px4px4p) (periplasm) (EC 3.4.16.4), encoded by WP_040348309.1.

Genes: WP_005886082.1, WP_040348309.1, WP_005882350.1, WP_005882612.1

Subsystem: Murein Biosynthesis